Isopentenyl diphosphate biosynthesis via DXP pathway in Sulfurovum lithotrophicum

Class: Isoprenoid biosynthesis. Proteins placed by automatic annotation (unreviewed entries).

Sub-pathway: isopentenyl diphosphate from 1-deoxy-D-xylulose 5-phosphate
Step 1 of 6: 1-deoxy-D-xylulose-5-phosphate reductoisomerase (EC 1.1.1.267). Genes: dxr (YH65_01275, A0A7U4M302)
  2-C-methyl-D-erythritol 4-phosphate + NADP(+) = 1-deoxy-D-xylulose 5-phosphate + NADPH + H(+) [RHEA:13717]
Step 3 of 6: 4-(cytidine 5'-diphospho)-2-C-methyl-D-erythritol kinase (EC 2.7.1.148). Genes: ispE (YH65_09265, A0A7U4M291)
  4-CDP-2-C-methyl-D-erythritol + ATP = 4-CDP-2-C-methyl-D-erythritol 2-phosphate + ADP + H(+) [RHEA:18437]
Step 4 of 6: 2-C-methyl-D-erythritol 2,4-cyclodiphosphate synthase (EC 4.6.1.12); 2-C-methyl-D-erythritol 4-phosphate cytidylyltransferase (EC 2.7.7.60). Genes: ispDF (YH65_08545, A0A7U4RR33)
  4-CDP-2-C-methyl-D-erythritol 2-phosphate = 2-C-methyl-D-erythritol 2,4-cyclic diphosphate + CMP [RHEA:23864]
  2-C-methyl-D-erythritol 4-phosphate + CTP + H(+) = 4-CDP-2-C-methyl-D-erythritol + diphosphate [RHEA:13429]
Step 5 of 6: (E)-4-hydroxy-3-methylbut-2-enyl-diphosphate synthase (flavodoxin) (EC 1.17.7.3). Genes: ispG (YH65_01565, A0A7U4LZR5)
  (2E)-4-hydroxy-3-methylbut-2-enyl diphosphate + oxidized [flavodoxin] + H2O + 2 H(+) = 2-C-methyl-D-erythritol 2,4-cyclic diphosphate + reduced [flavodoxin] [RHEA:43604]
Step 6 of 6: 4-hydroxy-3-methylbut-2-enyl diphosphate reductase (EC 1.17.7.4). Genes: ispH (YH65_08390, A0A7U4RR39)
  dimethylallyl diphosphate + 2 oxidized [2Fe-2S]-[ferredoxin] + H2O = (2E)-4-hydroxy-3-methylbut-2-enyl diphosphate + 2 reduced [2Fe-2S]-[ferredoxin] + 2 H(+) [RHEA:24825]
  isopentenyl diphosphate + 2 oxidized [2Fe-2S]-[ferredoxin] + H2O = (2E)-4-hydroxy-3-methylbut-2-enyl diphosphate + 2 reduced [2Fe-2S]-[ferredoxin] + 2 H(+) [RHEA:24488]
